Riboflavin metabolism - Salvia miltiorrhiza (redroot sage)
KEGG pathway smil00740
Organism: Salvia miltiorrhiza (redroot sage) (Eukaryotes > Plants > Eudicots > Mint family)
Derived from the reference map by orthology, which does not show that the pathway is active here.
Class: Metabolism > Metabolism of cofactors and vitamins

[Riboflavin biosynthesis, plants and bacteria, GTP => riboflavin/FMN/FAD (module M00125, complete in this genome)]
1. GTP => 2,5-Diamino-6-(5-phospho-D-ribosylamino)pyrimidin-4(3H)-one. GTP + 4 H2O <=> Formate + 2,5-Diamino-6-(5-phospho-D-ribosylamino)pyrimidin-4(3H)-one + 2 Orthophosphate (R00425, EC 3.5.4.25). Catalysed by 3,4-dihydroxy 2-butanone 4-phosphate synthase / GTP cyclohydrolase II: 131026620, 131000747.
2. 2,5-Diamino-6-(5-phospho-D-ribosylamino)pyrimidin-4(3H)-one => 5-Amino-6-(5'-phosphoribosylamino)uracil. 2,5-Diamino-6-(5-phospho-D-ribosylamino)pyrimidin-4(3H)-one + H2O <=> 5-Amino-6-(5'-phosphoribosylamino)uracil + Ammonia (R03459, EC 3.5.4.26). Catalysed by diaminohydroxyphosphoribosylaminopyrimidine deaminase / 5-amino-6-(5-phosphoribosylamino)uracil reductase: 131012483, 131012542, 131016853, 131005643, 131005645.
3. 5-Amino-6-(5'-phosphoribosylamino)uracil => 5-Amino-6-(5'-phospho-D-ribitylamino)uracil. 5-Amino-6-(5'-phospho-D-ribitylamino)uracil + NADP+ <=> 5-Amino-6-(5'-phosphoribosylamino)uracil + NADPH + H+ (R03458, EC 1.1.1.193). Catalysed by diaminohydroxyphosphoribosylaminopyrimidine deaminase / 5-amino-6-(5-phosphoribosylamino)uracil reductase: 131012483, 131012542, 131016853, 131005643, 131005645.
4. 5-Amino-6-(5'-phospho-D-ribitylamino)uracil => 5-Amino-6-(1-D-ribitylamino)uracil. 5-Amino-6-(5'-phospho-D-ribitylamino)uracil + H2O <=> 5-Amino-6-(1-D-ribitylamino)uracil + Orthophosphate (R07280, EC 3.1.3.104). Catalysed by FMN hydrolase / 5-amino-6-(5-phospho-D-ribitylamino)uracil phosphatase: 130997290, 131016945; 5-amino-6-(5-phospho-D-ribitylamino)uracil phosphatase: 131015704.
5. New starting compound: D-Ribulose 5-phosphate => L-3,4-Dihydroxybutan-2-one 4-phosphate. D-Ribulose 5-phosphate <=> L-3,4-Dihydroxybutan-2-one 4-phosphate + Formate (R07281, EC 4.1.99.12). Catalysed by 3,4-dihydroxy 2-butanone 4-phosphate synthase / GTP cyclohydrolase II: 131026620, 131000747.
6. 5-Amino-6-(1-D-ribitylamino)uracil + L-3,4-Dihydroxybutan-2-one 4-phosphate => 6,7-Dimethyl-8-(D-ribityl)lumazine. 5-Amino-6-(1-D-ribitylamino)uracil + L-3,4-Dihydroxybutan-2-one 4-phosphate <=> 6,7-Dimethyl-8-(D-ribityl)lumazine + 2 H2O + Orthophosphate (R04457, EC 2.5.1.78). Catalysed by 6,7-dimethyl-8-ribityllumazine synthase: 130995604.
7. 6,7-Dimethyl-8-(D-ribityl)lumazine => Riboflavin. 2 6,7-Dimethyl-8-(D-ribityl)lumazine <=> Riboflavin + 5-Amino-6-(1-D-ribitylamino)uracil (R00066, EC 2.5.1.9). Catalysed by riboflavin synthase: 131012867, 131017253.
8. Riboflavin => FMN. ATP + Riboflavin <=> ADP + FMN (R00549, EC 2.7.1.26). Catalysed by riboflavin kinase / FMN hydrolase: 131009164, 130985596, 130985659, 131017799.
9. FMN => FAD. ATP + FMN <=> Diphosphate + FAD (R00161, EC 2.7.7.2). Catalysed by FAD synthetase: 130993238.

[Further reactions]
* FMN => Riboflavin. FMN + H2O <=> Riboflavin + Orthophosphate (R00548, EC 3.1.3.102, 3.1.3.2). Catalysed by tartrate-resistant acid phosphatase type 5: 131023560, 131010587, 131010589, 130987922, 131020137, 131020141, 131020142, 131020233, 131020234; FMN hydrolase / 5-amino-6-(5-phospho-D-ribitylamino)uracil phosphatase: 130997290, 131016945; riboflavin kinase / FMN hydrolase: 131009164, 130985596, 130985659, 131017799.
* FAD => FMN. FAD + H2O <=> AMP + FMN (R00160, EC 3.6.1.18, 3.6.1.9). Catalysed by ectonucleotide pyrophosphatase/phosphodiesterase family member 1/3: 130986415, 131004899; ADP-ribose/FAD diphosphatase: 130988800.
* Prenol => Dimethylallyl phosphate. Prenol + ATP <=> Dimethylallyl phosphate + ADP (R12897, EC 2.7.1.-). Catalysed by hydroxyethylthiazole kinase: 130991880.

[Compounds on the reference map, across all species]
FAD; GTP; FMN; D-Ribulose 5-phosphate; Dimethylallyl diphosphate; Riboflavin; Ribitol; Reduced riboflavin; 5-Amino-6-(5'-phosphoribosylamino)uracil; 2,5-Diamino-6-(5-phospho-D-ribosylamino)pyrimidin-4(3H)-one; FADH2; Prenol; Lumichrome; Reduced FMN; Dimethylbenzimidazole; 6,7-Dimethyl-8-(D-ribityl)lumazine; 5-Amino-6-(5'-phospho-D-ribitylamino)uracil; 5-Amino-6-(1-D-ribitylamino)uracil; 7-Hydroxy-6-methyl-8-ribityllumazine; L-3,4-Dihydroxybutan-2-one 4-phosphate; 2-Amino-5-formylamino-6-(5-phospho-D-ribosylamino)pyrimidin-4(3H)-one; 2,5-Diamino-6-(5-phospho-D-ribitylamino)pyrimidin-4(3H)-one; Dimethylallyl phosphate; Prenylated FMNH2

[Modules complete in this genome]
* Riboflavin biosynthesis, plants and bacteria, GTP => riboflavin/FMN/FAD (M00125)

[Related pathways]
* Pentose phosphate pathway; Pentose and glucuronate interconversions; Purine metabolism; Porphyrin metabolism; Terpenoid backbone biosynthesis
